Organism: Nitrosovibrio tenuis. Proteins placed by automatic annotation (unreviewed entries).

Sub-pathway: protein N(6)-(lipoyl)lysine from octanoyl-[acyl-carrier-protein]
Step 1 of 2: lipoyl(octanoyl) transferase (EC 2.3.1.181). Genes: lipB (SAMN05216387_11080, A0A1H7Q267)
  octanoyl-[ACP] + L-lysyl-[protein] = N(6)-octanoyl-L-lysyl-[protein] + holo-[ACP] + H(+) [RHEA:17665]
Step 2 of 2: lipoyl synthase (EC 2.8.1.8). Genes: lipA (SAMN05216387_11079, A0A1H7Q0P8)
  [[Fe-S] cluster scaffold protein carrying a second [4Fe-4S](2+) cluster] + N(6)-octanoyl-L-lysyl-[protein] + 2 oxidized [2Fe-2S]-[ferredoxin] + 2 S-adenosyl-L-methionine + 4 H(+) = [[Fe-S] cluster scaffold protein] + N(6)-[(R)-dihydrolipoyl]-L-lysyl-[protein] + 4 Fe(3+) + 2 hydrogen sulfide + 2 5'-deoxyadenosine + 2 L-methionine + 2 reduced [2Fe-2S]-[ferredoxin] [RHEA:16585]

Pathway: protein lipoylation via endogenous pathway (protein modification) in Nitrosovibrio tenuis.
